A KEGG organism pathway
Organism: Thiospirochaeta perfilievii (Prokaryotes > Bacteria > Spirochaetota > Thiospirochaeta)
Genes are placed on KEGG's reference pathway by orthology. The organism may not use every step.

Reaction sequence 1:
1) beta-D-Glucose 6-phosphate => D-Glucono-1,5-lactone 6-phosphate. beta-D-Glucose 6-phosphate + NADP+ <=> D-Glucono-1,5-lactone 6-phosphate + NADPH + H+ (R02736, EC 1.1.1.363, 1.1.1.49). Catalysed by glucose-6-phosphate 1-dehydrogenase: zwf (EW093_01835). Alternatively: beta-D-Glucose 6-phosphate + NAD+ <=> D-Glucono-1,5-lactone 6-phosphate + NADH + H+ (R10907, EC 1.1.1.363). Catalysed by glucose-6-phosphate 1-dehydrogenase: zwf.
2) D-Glucono-1,5-lactone 6-phosphate => 6-Phospho-D-gluconate. D-Glucono-1,5-lactone 6-phosphate + H2O <=> 6-Phospho-D-gluconate (R02035, EC 3.1.1.31). Catalysed by 6-phosphogluconolactonase: EW093_01830; 6-phosphogluconolactonase: EW093_12675.
3) 6-Phospho-D-gluconate => D-Ribulose 5-phosphate. 6-Phospho-D-gluconate + NADP+ <=> D-Ribulose 5-phosphate + CO2 + NADPH + H+ (R01528, EC 1.1.1.44). Catalysed by 6-phosphogluconate dehydrogenase: gnd (EW093_01840). Alternatively: 6-Phospho-D-gluconate + NAD+ <=> D-Ribulose 5-phosphate + CO2 + NADH + H+ (R10221, EC 1.1.1.343). Catalysed by 6-phosphogluconate dehydrogenase: gnd.

Reaction sequence 2 (genes listed for only part of it):
1) beta-D-Glucose 6-phosphate => D-Glucono-1,5-lactone 6-phosphate. Reaction R02736 (zwf), as in step 1 of reaction sequence 1. Alternatively: Reaction R10907 (zwf), as in step 1 of reaction sequence 1.
2) D-Glucono-1,5-lactone 6-phosphate => 6-Phospho-D-gluconate. Reaction R02035 (EW093_01830, EW093_12675), as in step 2 of reaction sequence 1.
3) 6-Phospho-D-gluconate => D-Ribulose 5-phosphate. Reaction R01528 (gnd), as in step 3 of reaction sequence 1. Alternatively: Reaction R10221 (gnd), as in step 3 of reaction sequence 1.
4) D-Ribulose 5-phosphate <=> D-Xylulose 5-phosphate (R01529, EC 5.1.3.1). Catalysed by ribulose-phosphate 3-epimerase: rpe (EW093_14210).
5) From the product of step 3: D-Ribulose 5-phosphate <=> D-Ribose 5-phosphate. D-Ribose 5-phosphate <=> D-Ribulose 5-phosphate (R01056, EC 5.3.1.6). Catalysed by ribose 5-phosphate isomerase B: EW093_00440.
6) D-Ribose 5-phosphate + D-Xylulose 5-phosphate <=> Sedoheptulose 7-phosphate + D-Glyceraldehyde 3-phosphate. Sedoheptulose 7-phosphate + D-Glyceraldehyde 3-phosphate <=> D-Ribose 5-phosphate + D-Xylulose 5-phosphate (R01641, EC 2.2.1.1). Catalysed by transketolase: EW093_06650, tkt (EW093_12875).
7) Sedoheptulose 7-phosphate + D-Glyceraldehyde 3-phosphate <=> D-Erythrose 4-phosphate + D-Fructose 6-phosphate. Reaction R08575. No gene is listed for this step.
8) D-Erythrose 4-phosphate + D-Xylulose 5-phosphate <=> D-Fructose 6-phosphate + D-Glyceraldehyde 3-phosphate. D-Fructose 6-phosphate + D-Glyceraldehyde 3-phosphate <=> D-Erythrose 4-phosphate + D-Xylulose 5-phosphate (R01067, EC 2.2.1.1). Catalysed by transketolase: EW093_06650, tkt.
9) D-Fructose 6-phosphate <=> alpha-D-Glucose 6-phosphate. alpha-D-Glucose 6-phosphate <=> D-Fructose 6-phosphate (R13199, EC 5.3.1.9). Catalysed by glucose-6-phosphate isomerase: EW093_05960.
10) alpha-D-Glucose 6-phosphate <=> beta-D-Glucose 6-phosphate (R02739, EC 5.3.1.9). Catalysed by glucose-6-phosphate isomerase: EW093_05960.

Reaction sequence 3 (genes listed for only part of it):
1) D-Ribulose 5-phosphate + Formaldehyde <=> D-arabino-Hex-3-ulose 6-phosphate. Reaction R05338. No gene is listed for this step.
2) D-arabino-Hex-3-ulose 6-phosphate <=> D-Fructose 6-phosphate. Reaction R05339. No gene is listed for this step.
3) D-Fructose 6-phosphate => D-Fructose 1,6-bisphosphate. ATP + D-Fructose 6-phosphate <=> ADP + D-Fructose 1,6-bisphosphate (R00756, EC 2.7.1.11). Catalysed by 6-phosphofructokinase 1: EW093_05970; ATP-dependent phosphofructokinase / diphosphate-dependent phosphofructokinase: EW093_10070.
4) D-Fructose 1,6-bisphosphate <=> D-Glyceraldehyde 3-phosphate. D-Fructose 1,6-bisphosphate <=> Glycerone phosphate + D-Glyceraldehyde 3-phosphate (R01068, EC 4.1.2.13). Catalysed by fructose-bisphosphate aldolase, class II: fbaA (EW093_15315).

Further reactions:
- 2-Dehydro-3-deoxy-6-phospho-D-gluconate <=> D-Glyceraldehyde 3-phosphate + Pyruvate (R05605, EC 4.1.2.14). Catalysed by 2-dehydro-3-deoxyphosphogluconate aldolase / (4S)-4-hydroxy-2-oxoglutarate aldolase: EW093_10380.
- D-Ribose 5-phosphate <=> 5-Phospho-alpha-D-ribose 1-diphosphate. ATP + D-Ribose 5-phosphate <=> AMP + 5-Phospho-alpha-D-ribose 1-diphosphate (R01049, EC 2.7.6.1). Catalysed by ribose-phosphate pyrophosphokinase: EW093_06520, prs (EW093_10610).
- 2-Dehydro-3-deoxy-D-gluconate => 2-Dehydro-3-deoxy-6-phospho-D-gluconate. ATP + 2-Dehydro-3-deoxy-D-gluconate <=> ADP + 2-Dehydro-3-deoxy-6-phospho-D-gluconate (R01541, EC 2.7.1.45). Catalysed by 2-dehydro-3-deoxygluconokinase: EW093_10375.
- D-Fructose 6-phosphate <=> D-Fructose 1,6-bisphosphate. Diphosphate + D-Fructose 6-phosphate <=> Orthophosphate + D-Fructose 1,6-bisphosphate (R00764, EC 2.7.1.90). Catalysed by diphosphate-dependent phosphofructokinase: EW093_15985; ATP-dependent phosphofructokinase / diphosphate-dependent phosphofructokinase: EW093_10070.
- D-Fructose 1,6-bisphosphate => D-Fructose 6-phosphate. D-Fructose 1,6-bisphosphate + H2O <=> D-Fructose 6-phosphate + Orthophosphate (R00762, EC 3.1.3.11). Catalysed by fructose-1,6-bisphosphatase III: EW093_05215.
- alpha-D-Glucose 6-phosphate <=> beta-D-Fructose 6-phosphate (R02740, EC 5.3.1.9). Catalysed by glucose-6-phosphate isomerase: EW093_05960.
- D-Ribose <=> D-Ribose 5-phosphate. ATP + D-Ribose <=> ADP + D-Ribose 5-phosphate (R01051, EC 2.7.1.15). Catalysed by ribokinase: EW093_10910.
- alpha-D-Ribose 1-phosphate <=> D-Ribose 5-phosphate (R01057, EC 5.4.2.2, 5.4.2.7). Catalysed by phosphoglucomutase: EW093_00405, EW093_12405; phosphopentomutase: EW093_16115.
- 2-Deoxy-D-ribose 1-phosphate <=> 2-Deoxy-D-ribose 5-phosphate (R02749, EC 5.4.2.7). Catalysed by phosphopentomutase: EW093_16115.
- 2-Deoxy-D-ribose 5-phosphate <=> D-Glyceraldehyde 3-phosphate. 2-Deoxy-D-ribose 5-phosphate <=> D-Glyceraldehyde 3-phosphate + Acetaldehyde (R01066, EC 4.1.2.4). Catalysed by deoxyribose-phosphate aldolase: deoC (EW093_16120).
- Deoxyribose <=> 2-Deoxy-D-ribose 5-phosphate. 2-Deoxy-D-ribose 5-phosphate + ADP <=> Deoxyribose + ATP (R02750, EC 2.7.1.15). Catalysed by ribokinase: EW093_10910.

This pathway is Pentose phosphate pathway - Thiospirochaeta perfilievii.
KEGG pathway sper00030
Class: Metabolism > Carbohydrate metabolism

The pentose phosphate pathway is a process of glucose turnover that produces NADPH as reducing equivalents and pentoses as essential parts of nucleotides. There are two different phases in the pathway. One is irreversible oxidative phase in which glucose-6P is converted to ribulose-5P by oxidative decarboxylation, and NADPH is generated. The other is reversible non-oxidative phase in which phosphorylated sugars are interconverted to generate xylulose-5P, ribulose-5P, and ribose-5P. Phosphoribosyl pyrophosphate (PRPP) formed from ribose-5P is an activated compound used in the biosynthesis of histidine and purine/pyrimidine nucleotides. This pathway map also shows the Entner-Doudoroff pathway where 6-P-gluconate is dehydrated and then cleaved into pyruvate and glyceraldehyde-3P.

Modules complete in this genome:
- Glucuronate degradation, glucuronate => pyruvate + glyceraldehyde-3P (M00061)
- PRPP biosynthesis, ribose-5P => PRPP (M00005)
- Pentose phosphate pathway, oxidative phase, glucose-6P => ribulose-5P (M00006)
- Galacturonate degradation, bacteria, galacturonate => pyruvate + glyceraldehyde-3P (M00631)
